LPS lipid A biosynthesis in Cryobacterium melibiosiphilum

Class: Bacterial outer membrane biogenesis. Proteins placed by automatic annotation (unreviewed entries).

Member: glucosamine-1-phosphate N-acetyltransferase (EC 2.3.1.157); UDP-N-acetylglucosamine diphosphorylase (EC 2.7.7.23). Genes: glmU (D6T64_17325, A0A3A5MJA8)
  alpha-D-glucosamine 1-phosphate + acetyl-CoA = N-acetyl-alpha-D-glucosamine 1-phosphate + CoA + H(+) [RHEA:13725]
  N-acetyl-alpha-D-glucosamine 1-phosphate + UTP + H(+) = UDP-N-acetyl-alpha-D-glucosamine + diphosphate [RHEA:13509]
